Organism: Oceanisphaera profunda. Proteins placed by automatic annotation (unreviewed entries).

Sub-pathway: 1-deoxy-D-xylulose 5-phosphate from D-glyceraldehyde 3-phosphate and pyruvate
Step 1 of 1: 1-deoxy-D-xylulose-5-phosphate synthase (EC 2.2.1.7). Genes: dxs (CBP31_11865, A0A1Y0D7W2)
  D-glyceraldehyde 3-phosphate + pyruvate + H(+) = 1-deoxy-D-xylulose 5-phosphate + CO2 [RHEA:12605]

Pathway: 1-deoxy-D-xylulose 5-phosphate biosynthesis (metabolic intermediate biosynthesis) in Oceanisphaera profunda.
